Organism: Agarivorans gilvus WH0801, genome GCF_001420915.1 (Gammaproteobacteria); 12 of 12 orthologous groups of one pathway present.

- ModA, ABC-type molybdate transport system, periplasmic component (COG0725): AR383_RS02005 (WP_055731623.1, 255 aa), AR383_RS02300 (WP_055731673.1, 244 aa)
- ModB, ABC-type molybdate transport system, permease component (COG4149): AR383_RS02010 (WP_055731624.1, 60 aa), AR383_RS02295 (WP_055731672.1, 223 aa)
- ModC, ABC-type molybdate transport system, ATPase component (COG4148): AR383_RS02290 (WP_055731671.1, 359 aa)
- MoaA, GTP 3',8-cyclase MoaA (COG2896; EC 4.1.99.22): AR383_RS01425 (WP_055731519.1, 324 aa)
  GTP + AH2 + S-adenosyl-L-methionine = (8S)-3',8-cyclo-7,8-dihydroguanosine 5'-triphosphate + 5'-deoxyadenosine + L-methionine + A + H(+)
- MoaC, Molybdenum cofactor biosynthesis enzyme MoaC (COG0315; EC 4.6.1.17): AR383_RS01465 (WP_055731525.1, 163 aa)
  (8S)-3',8-cyclo-7,8-dihydroguanosine 5'-triphosphate = cyclic pyranopterin phosphate + diphosphate
- MoaE, Molybdopterin synthase catalytic subunit MoaE (COG0314; EC 2.8.1.12): AR383_RS01475 (WP_055731527.1, 147 aa)
  2 [molybdopterin-synthase sulfur-carrier protein]-C-terminal-Gly-aminoethanethioate + cyclic pyranopterin phosphate + H2O = molybdopterin + 2 [molybdopterin-synthase sulfur-carrier protein]-C-terminal Gly-Gly + 2 H(+)
- MoaD, Molybdopterin synthase sulfur carrier subunit MoaD (COG1977; EC 2.8.1.12): AR383_RS01470 (WP_055731526.1, 82 aa)
  2 [molybdopterin-synthase sulfur-carrier protein]-C-terminal-Gly-aminoethanethioate + cyclic pyranopterin phosphate + H2O = molybdopterin + 2 [molybdopterin-synthase sulfur-carrier protein]-C-terminal Gly-Gly + 2 H(+)
- MobA, Molybdopterin-guanine dinucleotide biosynthesis protein A (COG0746; EC 2.7.7.77): AR383_RS01455 (WP_055731523.1, 195 aa)
  Mo-molybdopterin + GTP + H(+) = Mo-molybdopterin guanine dinucleotide + diphosphate
- MobB, Molybdopterin-guanine dinucleotide biosynthesis adapter protein (COG1763): AR383_RS02780 (WP_055731752.1, 171 aa)
- ThiF, Molybdopterin biosynthesis adenylyltransferase (COG0476; EC 2.7.7.80): AR383_RS14275 (WP_055733740.1, 262 aa)
  [molybdopterin-synthase sulfur-carrier protein]-C-terminal Gly-Gly + ATP + H(+) = [molybdopterin-synthase sulfur-carrier protein]-C-terminal Gly-Gly-AMP + diphosphate
- MoeA, Molybdopterin Mo-transferase (COG0303; EC 2.10.1.1): AR383_RS01480 (WP_055731528.1, 410 aa)
  adenylyl-molybdopterin + molybdate = Mo-molybdopterin + AMP + H(+)
- MoaB, Molybdopterin adenylyltransferase MoaB/MogA (COG0521; EC 2.7.7.75): AR383_RS01460 (WP_055731524.1, 170 aa)
  molybdopterin + ATP + H(+) = adenylyl-molybdopterin + diphosphate

Pathway or system: Molybdopterin biosynthesis.
